trehalose biosynthesis I

Organism: Oropetium thomaeum
Source: OthomaeumCyc enzyme list, placed on PMN pathways by enzyme name (computationally predicted pathway/genome database)

Identifier: TRESYN-PWY
Synonyms: trehalose biosynthesis
Pathway class: Trehalose Biosynthesis
Linked pathways: α,α-trehalose -> trehalose degradation II (cytosolic)
Evidence in the reference record: experimental

Summary (from the reference record of this pathway):
General Information: α,α-trehalose is a disaccharide widespread among microorganisms and invertebrates [PMID 4377836], where it plays a role in stress protection, particularly with regard to desiccation, freezing, and heat stress [PMID 2256682, 9302019]. Until recently, it was thought that plants did not produce trehalose. However, using GC-MS and NMR analysis, trehalose was shown to be produced in Arabidopsis [PMID 11520870]. In fact, an Arabidopsis mutant with a T-DNA insertion disrupting AtTPS1 is embryo lethal, indicating that trehalose synthesis plays an essential role in plants [PMID 11851922]. The biosynthesis pathway is the same for all species and comprises two steps: the formation of α,α-trehalose 6-phosphate from glucose and glucose 6-phosphate by a trehalose-6-phosphate synthase (TPS) and the conversion of this compound into trehalose by a trehalose-phosphatase (TPP). In Arabidopsis, a large number of genes were shown to be structurally related to both TPSs and TPPs [PMID 11701378], however, only a handful have been shown so far to possess those activities [PMID 11520870].

Steps:
1. UDP-α-D-glucose + D-glucopyranose 6-phosphate => α,α-trehalose 6-phosphate + UDP + H+ (EC 2.4.1.15; TREHALOSE6PSYN-RXN)
   enzyme: trehalose-6-phosphate synthase, encoded by Oropetium_20150105_00555, Oropetium_20150105_05839, Oropetium_20150105_05958, Oropetium_20150105_06011, Oropetium_20150105_05861, Oropetium_20150105_02321, Oropetium_20150105_03575, Oropetium_20150105_04458, Oropetium_20150105_03565, Oropetium_20150105_27298, Oropetium_20150105_12398, Oropetium_20150105_12505
2. α,α-trehalose 6-phosphate + H2O => α,α-trehalose + phosphate (EC 3.1.3.12; TREHALOSEPHOSPHA-RXN)
   enzyme: trehalose-6-phosphate phosphatase, encoded by Oropetium_20150105_00555, Oropetium_20150105_13340, Oropetium_20150105_05922, Oropetium_20150105_06011, Oropetium_20150105_05861, Oropetium_20150105_10517, Oropetium_20150105_10514, Oropetium_20150105_15865, Oropetium_20150105_02345, Oropetium_20150105_03575, Oropetium_20150105_22062, Oropetium_20150105_04238, Oropetium_20150105_19715, Oropetium_20150105_27298, Oropetium_20150105_12505, Oropetium_20150105_21232

Genes (22): Oropetium_20150105_00555, Oropetium_20150105_05839, Oropetium_20150105_05958, Oropetium_20150105_06011, Oropetium_20150105_05861, Oropetium_20150105_02321, Oropetium_20150105_03575, Oropetium_20150105_04458, Oropetium_20150105_03565, Oropetium_20150105_27298, Oropetium_20150105_12398, Oropetium_20150105_12505, Oropetium_20150105_13340, Oropetium_20150105_05922, Oropetium_20150105_10517, Oropetium_20150105_10514, Oropetium_20150105_15865, Oropetium_20150105_02345, Oropetium_20150105_22062, Oropetium_20150105_04238, Oropetium_20150105_19715, Oropetium_20150105_21232
